Urate degradation in Sulfitobacter sediminilitoris

Class: Purine metabolism. Proteins placed by automatic annotation (unreviewed entries).

Other members. Genes: puuE (GV827_13900, A0A6P0CEH6)
